MapMan bin: Cell division > cytokinesis > preprophase microtubule organization > TON1-TRM-PP2A (TTP) preprophase band formation complex > PP2A-phosphatase subcomplex > scaffold component
Species: Lotus japonicus
Database: MapMan bin assignment (MapMan store resource 543)
Identifier: 13.4.1.2.3.2
Parent bin: Cell division > cytokinesis > preprophase microtubule organization > TON1-TRM-PP2A (TTP) preprophase band formation complex > PP2A-phosphatase subcomplex

Genes assigned to this bin (3):
- lotjagi2g1v0210500
- lotjagi2g1v0278900
- lotjagi5g1v0341300
